Alternate Carbon Metabolism in Lyngbya aestuarii BL J
Subsystem of EMBL GEMs Lyngbya aestuarii BL J, a genome-scale metabolic model of Lyngbya aestuarii BL J. It holds 75 reactions and 63 genes.
The model file names no subsystems; reactions are grouped by the subsystem or pathway that their identifiers have in BiGG, VMH, KEGG or MetaCyc, so a group may be only a fragment of its pathway.

reaction | equation | compartment | EC | gene rule | PMID
2HH24DDH1: 2hh24dd hydratase | H2O + 2-Hydroxyhepta-2-4-dienedioate → 2,4-Dihydroxyhept-2-enedioate | cytosol | - | WP_023067439.1 | -
DHEDAA: 2,4-dihydroxyhept-2-ene-1,7-dioic acid aldolase | 2,4-Dihydroxyhept-2-enedioate → Pyruvate + Succinic semialdehyde | cytosol | 4.1.2.52 | - | -
MCITL2: Methylisocitrate lyase | Methylisocitrate ⇌ Pyruvate + Succinate | cytosol | 4.1.3.30 | WP_023065682.1 | -
3HCINNMH: 3-hydroxycinnamate hydroxylase | 3-hydroxycinnamic acid + H+ + NADH + O2 → 2,3-dihydroxicinnamic acid + H2O + NAD+ | cytosol | 1.14.13.127 | - | -
DHCINDO: 2,3-dihydroxycinnamate 1,2-dioxygenase | 2,3-dihydroxicinnamic acid + O2 → H+ + 2-hydroxy-6-ketononatrienedioate | cytosol | 1.13.11.16 | - | -
HKNTDH: 2-hydroxy-6-ketononotrienedioate hydrolase | H2O + 2-hydroxy-6-ketononatrienedioate → Fumarate + H+ + 2-Oxopent-4-enoate | cytosol | 3.7.1.14 | WP_023064485.1 or WP_023069724.1 | -
OP4ENH: 2-oxopent-4-enoate hydratase | H2O + 2-Oxopent-4-enoate → 4-Hydroxy-2-oxopentanoate | cytosol | 4.2.1.80 | WP_040483592.1 | -
HOPNTAL: 4-hydroxy-2-oxopentanoate aldolase | 4-Hydroxy-2-oxopentanoate → Acetaldehyde + Pyruvate | cytosol | 4.1.3.39 | - | -
ALDD2x: Aldehyde dehydrogenase (acetaldehyde, NAD) | Acetaldehyde + H2O + NAD+ → Acetate + 2 H+ + NADH | cytosol | 1.2.1.5 | WP_023065707.1 or WP_023067898.1 or WP_023069382.1 or WP_023069662.1 | -
AAMYL: Alpha-amylase | 1,4-alpha-D-glucan → Maltohexaose | cytosol | - | WP_023064905.1 | -
AMALT4: Amylomaltase (maltohexaose) | Maltose + Maltohexaose → D-Glucose + Maltoheptaose | cytosol | 2.4.1.25 | WP_040484258.1 | -
MLTG5: Maltodextrin glucosidase (maltoheptaose) | H2O + Maltoheptaose → D-Glucose + Maltohexaose | cytosol | 3.2.1.20 | WP_023069668.1 | -
MLTG4: Maltodextrin glucosidase (maltohexaose) | H2O + Maltohexaose → D-Glucose + Maltopentaose | cytosol | 3.2.1.20 | WP_023069668.1 | -
AMALT3: Amylomaltase (maltopentaose) | Maltose + Maltopentaose → D-Glucose + Maltohexaose | cytosol | 2.4.1.25 | WP_040484258.1 | -
MOTS3: Maltooligosyltrehalose synthase (maltohexaose) | Maltohexaose → Maltotetraosyltrehalose | cytosol | - | WP_023064394.1 | -
MOTH3: Maltooligosyltrehalose trehalohydrolase (maltotetraosyltrehalose) | H2O + Maltotetraosyltrehalose → Maltotetraose + Trehalose | cytosol | - | WP_023064382.1 | -
AMALT2: Amylomaltase (maltotetraose) | Maltose + Maltotetraose → D-Glucose + Maltopentaose | cytosol | 2.4.1.25 | WP_040484258.1 | -
MLTG3: Maltodextrin glucosidase (maltopentaose) | H2O + Maltopentaose → D-Glucose + Maltotetraose | cytosol | 3.2.1.74 | WP_023069668.1 | -
MLTG2: Maltodextrin glucosidase (maltotetraose) | H2O + Maltotetraose → D-Glucose + Maltotriose | cytosol | - | WP_023069668.1 | -
AMALT1: Amylomaltase (maltotriose) | Maltose + Maltotriose → D-Glucose + Maltotetraose | cytosol | 2.4.1.25 | WP_040484258.1 | -
MOTS1: Maltooligosyltrehalose synthase (maltotetraose) | Maltotetraose → Maltosyltrehalose | cytosol | - | WP_023064394.1 | -
MOTH1: Maltooligosyltrehalose trehalohydrolase (maltosyltrehalose) | H2O + Maltosyltrehalose → Maltose + Trehalose | cytosol | - | WP_023064382.1 | -
MTI: Maltose trehalose isomerase | Trehalose ⇌ Maltose | cytosol | 5.4.99.16 | WP_023067615.1 | -
MLTG1: Maltodextrin glucosidase (maltotriose) | H2O + Maltotriose → D-Glucose + Maltose | cytosol | 3.2.1.20 | WP_023069668.1 | -
MOTS2: Maltooligosyltrehalose synthase (maltopentaose) | Maltopentaose → Maltotriosyltrehalose | cytosol | - | WP_023064394.1 | -
MOTH2: Maltooligosyltrehalose trehalohydrolase (maltotriosyltrehalose) | H2O + Maltotriosyltrehalose → Maltotriose + Trehalose | cytosol | - | WP_023064382.1 | -
MOTS4: Maltooligosyltrehalose synthase (maltoheptaose) | Maltoheptaose → Maltopentaosyltrehalose | cytosol | - | WP_023064394.1 | -
MOTH4: Maltooligosyltrehalose trehalohydrolase (maltopentaosyltrehalose) | H2O + Maltopentaosyltrehalose → Maltopentaose + Trehalose | cytosol | - | WP_023064382.1 | -
ACM6PH: N-acetylmuramate 6-phosphate hydrolase | N-acetylmuramate 6-phosphate + H2O → N-Acetyl-D-glucosamine 6-phosphate + D-Lactate | cytosol | 4.2.1.126 | WP_023068720.1 | -
AGDC: N-acetylglucosamine-6-phosphate deacetylase | N-Acetyl-D-glucosamine 6-phosphate + H2O → Acetate + D-Glucosamine 6-phosphate | cytosol | 3.5.1.25 | WP_023067551.1 | -
AMANAPEr: N-acetylmannosamine 6-phosphate epimerase | N-Acetyl-D-mannosamine 6-phosphate ⇌ N-Acetyl-D-glucosamine 6-phosphate | cytosol | 5.1.3.9 | - | -
ALCD19: Alcohol dehydrogenase (glycerol) | D-Glyceraldehyde + H+ + NADH ⇌ Glycerol + NAD+ | cytosol | 1.1.1.72 | WP_023067600.1 | -
GLYCDx: Glycerol dehydrogenase | Glycerol + NAD+ → Dihydroxyacetone + H+ + NADH | cytosol | 1.1.1.6 | WP_023065323.1 | -
ALCD4: Alcohol dehydrogenase (butanol) | NAD+ + Butanol ⇌ Butanal + H+ + NADH | cytosol | 1.1.1, 1.1.1.- | WP_023068380.1 | -
ALDD4: Aldehyde dehydrogenase (butanal, NAD) | Butanal + H2O + NAD+ → Butyrate (n-C4:0) + 2 H+ + NADH | cytosol | - | WP_023069382.1 | -
ALLTAMH: Allantoate amidohydrolase | Allantoate + 2 H+ + 2 H2O → CO2 + 2 Ammonium + (-)-Ureidoglycolate | cytosol | 3.5.3.9 | - | -
AMANK: N-acetyl-D-mannosamine kinase | N-Acetyl-D-mannosamine + ATP → N-Acetyl-D-mannosamine 6-phosphate + ADP + H+ | cytosol | 2.7.1.60 | - | -
ARABDI: L-fucose isomerase | D Arabinose ⇌ D-Ribulose | cytosol | 5.3.1.3 | WP_040483692.1 | -
ARAI: L-arabinose isomerase | L-Arabinose ⇌ L-Ribulose | cytosol | 5.3.1.4 | - | -
RBK_L1: L-ribulokinase (L-ribulose) | ATP + L-Ribulose → ADP + H+ + L-Ribulose 5-phosphate | cytosol | 2.7.1.16 | - | -
RBP4E: L-ribulose-phosphate 4-epimerase | L-Ribulose 5-phosphate ⇌ D-Xylulose 5-phosphate | cytosol | 5.1.3.4 | WP_023064454.1 or WP_040483810.1 | -
ARGDr: Arginine deiminase | L-Arginine + H2O → L-Citrulline + Ammonium | cytosol | 3.5.3.6 | WP_040483409.1 | -
CDGUNPD: 3,5-cyclic-nucleotide phosphodiesterase | H2O + Cyclic diguanosine monophosphate → H+ + 5-Phosphoguanylyl(3->5)guanosine | cytosol | - | WP_023064174.1 or WP_023064520.1 or WP_023064583.1 or WP_023065555.1 or WP_023066516.1 or WP_023067533.1 or WP_023067787.1 or WP_023069305.1 | -
CYTDH: Cytidine hydrolase | Cytidine + H2O → Cytosine + D-Ribose | cytosol | 3.2.2.8 | WP_023065052.1 | -
RBK: Ribokinase | ATP + D-Ribose → ADP + H+ + Alpha-D-Ribose 5-phosphate | cytosol | 2.7.1.15 | WP_023065080.1 or WP_023065573.1 | -
PPM: Phosphopentomutase | Alpha-D-Ribose 1-phosphate ⇌ Alpha-D-Ribose 5-phosphate | cytosol | 5.4.2, 5.4.2.2, 5.4.2.7 | WP_023064447.1 or WP_023067651.1 | -
FFSD: Beta-fructofuranosidase | H2O + Sucrose 6-phosphate → D-Fructose + D-Glucose 6-phosphate | cytosol | 3.2.1.26 | - | -
HEX7: Hexokinase (D-fructose:ATP) | ATP + D-Fructose → ADP + D-Fructose 6-phosphate + H+ | cytosol | 2.7.1.4 | WP_040484525.1 | -
MAN6PI: Mannose-6-phosphate isomerase | D-Mannose 6-phosphate ⇌ D-Fructose 6-phosphate | cytosol | 5.3.1.8 | WP_023065636.1 or WP_023068070.1 or WP_023068094.1 | -
SBTPD: Sorbitol-6-phosphate dehydrogenase | NAD+ + D-Sorbitol 6-phosphate ⇌ D-Fructose 6-phosphate + H+ + NADH | cytosol | 1.1.1.140 | WP_023068706.1 | -
PGMT: Phosphoglucomutase | D-Glucose 1-phosphate ⇌ D-Glucose 6-phosphate | cytosol | 5.4.2.5 | WP_023064447.1 or WP_023066443.1 or WP_023066713.1 or WP_023066801.1 | -
G3PT: Glycerol-3-phosphatase | Glycerol 3-phosphate + H2O → Glycerol + Phosphate | cytosol | 3.1.3.21 | WP_023066801.1 | -
GAL1PPpp: D-galactose 1-phosphatase | Alpha-D-Galactose 1-phosphate + H2O → D-Galactose + Phosphate | periplasm | 3.1.3.94 | WP_023066181.1 | -
GALS3: A-galactosidase (melibiose) | H2O + Melibiose → D-Galactose + D-Glucose | cytosol | 3.2.1.22 | - | -
GALKr: Galactokinase | ATP + D-Galactose ⇌ ADP + Alpha-D-Galactose 1-phosphate + H+ | cytosol | 2.7.1.6 | - | -
GNK: Gluconokinase | ATP + D-Gluconate → 6-Phospho-D-gluconate + ADP + H+ | cytosol | 2.7.1.12 | WP_023068790.1 | -
HPYRRx: Hydroxypyruvate reductase (NADH) | H+ + Hydroxypyruvate + NADH → (R)-Glycerate + NAD+ | cytosol | 1.1.1.81 | WP_040484245.1 | -
TRSARr: Tartronate semialdehyde reductase | 2-Hydroxy-3-oxopropanoate + H+ + NADH ⇌ (R)-Glycerate + NAD+ | cytosol | 1.1.1.60 | WP_023068554.1 or WP_040483415.1 | -
HXCT: Acetyl-CoA:hexanoate-CoA transferase | Acetyl-CoA + Hexanoate (n-C6:0) → Acetate + Hexanoyl-CoA (n-C6:0CoA) | cytosol | 2.8.3.8 | - | -
LCADi: Lactaldehyde dehydrogenase | H2O + L-Lactaldehyde + NAD+ → 2 H+ + L-Lactate + NADH | cytosol | 1.2.1.22 | WP_023065707.1 or WP_023067600.1 or WP_023068380.1 or WP_023069382.1 | -
LCARS: Lacaldehyde reductase (S-propane-1,2-diol forming) | H+ + L-Lactaldehyde + NADH ⇌ (S)-Propane-1,2-diol + NAD+ | cytosol | 1.1.1.77 | WP_023067898.1 | -
MMM: Methylmalonyl-CoA mutase | Succinyl-CoA → (S)-Methylmalonyl-CoA | cytosol | - | - | -
PFK_2: Phosphofructokinase | ATP + D-Tagatose 6-phosphate → ADP + H+ + D-Tagatose 1,6-biphosphate | cytosol | 2.7.1.56 | WP_023067220.1 | -
TGBPA: Tagatose-bisphosphate aldolase | D-Tagatose 1,6-biphosphate ⇌ Dihydroxyacetone phosphate + Glyceraldehyde 3-phosphate | cytosol | 4.1.2.40 | - | -
ALKP: Alkaline phosphatase | Dihydroxyacetone phosphate + H2O → Dihydroxyacetone + Phosphate | cytosol | 3.1.3.2 | WP_023067132.1 | -
PGLYCP: Phosphoglycolate phosphatase | 2-Phosphoglycolate + H2O → Glycolate + Phosphate | cytosol | 3.1.3.18 | WP_023067257.1 or WP_023067937.1 or WP_023068183.1 or WP_023069021.1 | -
PMANM: Phosphomannomutase | D-Mannose 1-phosphate ⇌ D-Mannose 6-phosphate | cytosol | 5.4.2.8 | WP_023066679.1 | -
PPM2: Phosphopentomutase 2 (deoxyribose) | 2-Deoxy-D-ribose 1-phosphate ⇌ 2-Deoxy-D-ribose 5-phosphate | cytosol | 5.4.2.7 | - | -
DRPA: Deoxyribose-phosphate aldolase | 2-Deoxy-D-ribose 5-phosphate → Acetaldehyde + Glyceraldehyde 3-phosphate | cytosol | 4.1.2.4 | WP_023066342.1 | -
UDPG4E: UDPglucose 4-epimerase | UDPglucose ⇌ UDPgalactose | cytosol | 5.1.3.2 | WP_023067069.1 or WP_023067618.1 or WP_023067807.1 or WP_023068933.1 | -
URIH: Uridine hydrolase | H2O + Uridine → D-Ribose + Uracil | cytosol | 3.2.2.3 | WP_023065052.1 | -
ACCOAL: Acetate-CoA ligase (ADP-forming) | ATP + CoA + Propionate (n-C3:0) → ADP + Phosphate + Propanoyl-CoA | cytosol | 6.2.1.13 | - | -
MCITS: 2-methylcitrate synthase | H2O + Oxaloacetate + Propanoyl-CoA → 2-Methylcitrate + CoA + H+ | cytosol | 2.3.3.5 | - | -
PTA2: Phosphate acetyltransferase | Phosphate + Propanoyl-CoA → CoA + Propanoyl phosphate | cytosol | 2.3.1.8 | WP_023069760.1 | -
PPAKr: Propionate kinase | ADP + Propanoyl phosphate ⇌ ATP + Propionate (n-C3:0) | cytosol | 2.7.2.15 | - | -